IMP biosynthesis via de novo pathway in Physcomitrium patens

Class: Purine metabolism. Proteins placed by automatic annotation (unreviewed entries).

Sub-pathway: IMP from 5-formamido-1-(5-phospho-D-ribosyl)imidazole-4-carboxamide
Step 1 of 1: IMP cyclohydrolase (EC 3.5.4.10); phosphoribosylaminoimidazolecarboxamide formyltransferase (EC 2.1.2.3). Genes: LOC112289726 (A0A2K1JS14), LOC112281346 (A0A2K1KLR8)
  IMP + H2O = 5-formamido-1-(5-phospho-D-ribosyl)imidazole-4-carboxamide [RHEA:18445]
  (6R)-10-formyltetrahydrofolate + 5-amino-1-(5-phospho-beta-D-ribosyl)imidazole-4-carboxamide = 5-formamido-1-(5-phospho-D-ribosyl)imidazole-4-carboxamide + (6S)-5,6,7,8-tetrahydrofolate [RHEA:22192]

Sub-pathway: N(1)-(5-phospho-D-ribosyl)glycinamide from 5-phospho-alpha-D-ribose 1-diphosphate
Step 1 of 2: amidophosphoribosyltransferase (EC 2.4.2.14). Genes: LOC112286146 (A0A2K1K6N2), LOC112280287 (A0A2K1KWP3), LOC112280272 (A0A2K1KWS4)
  5-phospho-beta-D-ribosylamine + L-glutamate + diphosphate = 5-phospho-alpha-D-ribose 1-diphosphate + L-glutamine + H2O [RHEA:14905]
Step 2 of 2: phosphoribosylamine--glycine ligase (EC 6.3.4.13). Genes: LOC112275207 (A0A2K1IMN8), LOC112272810 (A0A2K1IXW0)
  5-phospho-beta-D-ribosylamine + glycine + ATP = N(1)-(5-phospho-beta-D-ribosyl)glycinamide + ADP + phosphate + H(+) [RHEA:17453]

Sub-pathway: N(2)-formyl-N(1)-(5-phospho-D-ribosyl)glycinamide from N(1)-(5-phospho-D-ribosyl)glycinamide (10-formyl THF route)
Step 1 of 1: phosphoribosylglycinamide formyltransferase 1 (EC 2.1.2.2). Genes: LOC112290195 (A0A2K1JMG4)
  N(1)-(5-phospho-beta-D-ribosyl)glycinamide + (6R)-10-formyltetrahydrofolate = N(2)-formyl-N(1)-(5-phospho-beta-D-ribosyl)glycinamide + (6S)-5,6,7,8-tetrahydrofolate + H(+) [RHEA:15053]

Sub-pathway: 5-amino-1-(5-phospho-D-ribosyl)imidazole from N(2)-formyl-N(1)-(5-phospho-D-ribosyl)glycinamide
Step 1 of 2: phosphoribosylformylglycinamidine synthase (EC 6.3.5.3). Genes: LOC112283428 (A0A2K1KEY3)
  N(2)-formyl-N(1)-(5-phospho-beta-D-ribosyl)glycinamide + L-glutamine + ATP + H2O = 2-formamido-N(1)-(5-O-phospho-beta-D-ribosyl)acetamidine + L-glutamate + ADP + phosphate + H(+) [RHEA:17129]
Step 2 of 2: phosphoribosylformylglycinamidine cyclo-ligase (EC 6.3.3.1). Genes: LOC112284050 (A0A2K1KH55), LOC112282423 (A0A2K1KI88)
  2-formamido-N(1)-(5-O-phospho-beta-D-ribosyl)acetamidine + ATP = 5-amino-1-(5-phospho-beta-D-ribosyl)imidazole + ADP + phosphate + H(+) [RHEA:23032]

Sub-pathway: 5-amino-1-(5-phospho-D-ribosyl)imidazole-4-carboxylate from 5-amino-1-(5-phospho-D-ribosyl)imidazole (carboxylase route)
Step 1 of 1: phosphoribosylaminoimidazole carboxylase (EC 4.1.1.21). Genes: A5A0Q9, LOC112295424 (A0A2K1L2V6)
  5-amino-1-(5-phospho-D-ribosyl)imidazole-4-carboxylate + H(+) = 5-amino-1-(5-phospho-beta-D-ribosyl)imidazole + CO2 [RHEA:10792]

Sub-pathway: 5-amino-1-(5-phospho-D-ribosyl)imidazole-4-carboxamide from 5-amino-1-(5-phospho-D-ribosyl)imidazole-4-carboxylate
Step 1 of 2: phosphoribosylaminoimidazolesuccinocarboxamide synthase (EC 6.3.2.6). Genes: LOC112276171 (A0A2K1IIP9)
  5-amino-1-(5-phospho-D-ribosyl)imidazole-4-carboxylate + L-aspartate + ATP = (2S)-2-[5-amino-1-(5-phospho-beta-D-ribosyl)imidazole-4-carboxamido]succinate + ADP + phosphate + 2 H(+) [RHEA:22628]
Step 2 of 2: adenylosuccinate lyase (EC 4.3.2.2). Genes: LOC112287035 (A9SGZ0)
  N(6)-(1,2-dicarboxyethyl)-AMP = fumarate + AMP [RHEA:16853]
  (2S)-2-[5-amino-1-(5-phospho-beta-D-ribosyl)imidazole-4-carboxamido]succinate = 5-amino-1-(5-phospho-beta-D-ribosyl)imidazole-4-carboxamide + fumarate [RHEA:23920]
